# Two-component system - Paenibacillus roseipurpureus
KEGG pathway proo02020
Organism: Paenibacillus roseipurpureus (Prokaryotes > Bacteria > Bacilli > Paenibacillus)
Projected from a reference pathway through KEGG orthologs, so not all of it need apply to this organism.
Class: Environmental Information Processing > Signal transduction

Interactions and regulation (reference wiring, genes placed by orthology)
* Key: -> activation, -| inhibition, => induced expression, =| repressed expression, --- binding, -+- dissociation, ..> indirect effect, -/- lost interaction, ... state change.
* Orthophosphate is linked to MJB10_19775 [phoR] (relation type not given)
* MJB10_19775 [phoR] -> MJB10_19770 [phoB1]/MJB10_20865 [phoB1] (phosphorylation)
* MJB10_23940 [cssS] -> MJB10_23935 [cssR] (phosphorylation)
* MJB10_23935 [cssR] => MJB10_20960 [degP]/MJB10_26435 [degP]
* MJB10_00510 [degS] -> MJB10_00515 [degU] (phosphorylation)
* Bacitracin/Ramoplanin A2/Vancomycin is linked to MJB10_05290 [liaS]/MJB10_20975 [liaS] (relation type not given)
* MJB10_05290 [liaS]/MJB10_20975 [liaS] -> MJB10_05295 [liaR]/MJB10_20970 [liaR] (phosphorylation)
* MJB10_05295 [liaR]/MJB10_20970 [liaR] => MJB10_05290 [liaS]/MJB10_20975 [liaS]; MJB10_05295 [liaR]/MJB10_20970 [liaR]
* MJB10_04370 [desK] -> MJB10_04375 [desR] (phosphorylation)
* MJB10_04375 [desR] => MJB10_04365 [FAD6]/MJB10_26125 [FAD6]
* Oxygen is linked to MJB10_15230 [resE] (relation type not given)
* MJB10_15230 [resE] -> MJB10_15235 [resD] (phosphorylation)
* MJB10_15235 [resD] => MJB10_05895 [COX15]
* walK -> yycF (phosphorylation)
* Oxygen is linked to MJB10_24555 [nreB] (relation type not given)
* MJB10_24555 [nreB] -> MJB10_24560 [nreC] (phosphorylation)
* MJB10_24560 [nreC] => MJB10_24565 [nreA]; MJB10_24555 [nreB]; MJB10_24560 [nreC]
* Nitrogen is linked to MJB10_25200 [glnL] (relation type not given)
* MJB10_23960 [braS] -> MJB10_23955 [braR] (phosphorylation)
* MJB10_23955 [braR] => MJB10_23950 [bceA]; MJB10_23945 [bceB]
* the complex of MJB10_11415 [cheA]/MJB10_16280 [cheA] + MJB10_00670 [mcp] group (MJB10_00670 [mcp], MJB10_01525 [mcp], MJB10_01530 [mcp], MJB10_01630 [mcp], MJB10_01735 [mcp], MJB10_04015 [mcp], MJB10_05625 [mcp], MJB10_07355 [mcp], MJB10_07410 [mcp], MJB10_08830 [mcp], MJB10_16290 [mcp], MJB10_19560 [mcp], MJB10_20350 [mcp], MJB10_22620 [mcp], MJB10_24360 [mcp], MJB10_26200 [mcp], MJB10_26295 [mcp]) + MJB10_11420 [cheW]/MJB10_16285 [cheW] -> MJB10_11365 [cheY]/MJB10_16295 [cheY]/MJB10_16350 [cheY]; MJB10_11410 [cheB] (phosphorylation)
* MJB10_11410 [cheB] -| MJB10_00670 [mcp] group (demethylation)
* MJB10_15025 [cheR] -> MJB10_00670 [mcp] group (methylation)
* MJB10_18555 [arlS]/MJB10_18600 [arlS] -> MJB10_02105 [arlR]/MJB10_18560 [arlR]/MJB10_18595 [arlR] (phosphorylation)
* MJB10_11760 [kinB]/MJB10_20265 [kinB]/MJB10_26395 [kinB] -> MJB10_25240 [spo0F] (phosphorylation)
* MJB10_13690 [kinE] -> MJB10_25240 [spo0F] (phosphorylation)
* MJB10_00240 [yesM] group (MJB10_00240 [yesM], MJB10_01460 [yesM], MJB10_03755 [yesM], MJB10_03845 [yesM], MJB10_04875 [yesM], MJB10_05195 [yesM], MJB10_06150 [yesM], MJB10_06590 [yesM], MJB10_07420 [yesM], MJB10_07465 [yesM], MJB10_08000 [yesM], MJB10_08180 [yesM], MJB10_08245 [yesM], MJB10_08385 [yesM], MJB10_08690 [yesM], MJB10_08790 [yesM], MJB10_09395 [yesM], MJB10_09420 [yesM], MJB10_12185 [yesM], MJB10_12760 [yesM], MJB10_12930 [yesM], MJB10_13165 [yesM], MJB10_16675 [yesM], MJB10_16740 [yesM], MJB10_16895 [yesM], MJB10_17130 [yesM], MJB10_17255 [yesM], MJB10_17345 [yesM], MJB10_17455 [yesM], MJB10_17495 [yesM], MJB10_18120 [yesM], MJB10_18710 [yesM], MJB10_19410 [yesM], MJB10_20570 [yesM], MJB10_20835 [yesM], MJB10_23650 [yesM], MJB10_24070 [yesM], MJB10_24465 [yesM], MJB10_26055 [yesM], MJB10_26090 [yesM]) -> MJB10_00245 [yesN] group (MJB10_00245 [yesN], MJB10_03850 [yesN], MJB10_04165 [yesN], MJB10_04870 [yesN], MJB10_05200 [yesN], MJB10_05400 [yesN], MJB10_06120 [yesN], MJB10_06595 [yesN], MJB10_07425 [yesN], MJB10_07460 [yesN], MJB10_07595 [yesN], MJB10_07765 [yesN], MJB10_08005 [yesN], MJB10_08175 [yesN], MJB10_08240 [yesN], MJB10_08315 [yesN], MJB10_08390 [yesN], MJB10_08630 [yesN], MJB10_08655 [yesN], MJB10_08685 [yesN], MJB10_08785 [yesN], MJB10_09400 [yesN], MJB10_09425 [yesN], MJB10_12180 [yesN], MJB10_12765 [yesN], MJB10_12925 [yesN], MJB10_13160 [yesN], MJB10_14430 [yesN], MJB10_16670 [yesN], MJB10_16735 [yesN], MJB10_16890 [yesN], MJB10_17125 [yesN], MJB10_17250 [yesN], MJB10_17410 [yesN], MJB10_17450 [yesN], MJB10_17490 [yesN], MJB10_17985 [yesN], MJB10_18705 [yesN], MJB10_20840 [yesN], MJB10_24065 [yesN], MJB10_24460 [yesN], MJB10_26050 [yesN], MJB10_26095 [yesN]) (phosphorylation)
* flgM -| MJB10_11440 [fliA]

Genes
* MJB10_19775: ATP-binding protein [K07636; EC 2.7.13.3]
* MJB10_19770: response regulator transcription factor [K07658]
* MJB10_20865: response regulator transcription factor [K07658]
* MJB10_19555: phosphate ABC transporter substrate-binding protein [K02040]
* MJB10_23940: HAMP domain-containing sensor histidine kinase [K07650; EC 2.7.13.3]
* MJB10_23935: response regulator transcription factor [K07770]
* MJB10_20960: trypsin-like peptidase domain-containing protein [K04771; EC 3.4.21.107]
* MJB10_26435: trypsin-like peptidase domain-containing protein [K04771; EC 3.4.21.107]
* MJB10_00575: flagellin [K02406]
* MJB10_11440: FliA/WhiG family RNA polymerase sigma factor [K02405]
* MJB10_00720: flagellar motor protein [K02556]
* motA (MJB10_19570): (GenBank) flagellar motor stator protein MotA [K02556]
* MJB10_15230: ATP-binding protein [K07651; EC 2.7.13.3]
* MJB10_15235: response regulator transcription factor [K07775]
* MJB10_05895: COX15/CtaA family protein [K02259; EC 1.17.99.9]
* walK (MJB10_26460): (GenBank) cell wall metabolism sensor histidine kinase WalK [K07652; EC 2.7.13.3]
* yycF (MJB10_26465): (GenBank) response regulator YycF [K07668]
* MJB10_20955: response regulator transcription factor [K07669]
* dnaA (MJB10_00005): (GenBank) chromosomal replication initiator protein DnaA [K02313]
* MJB10_23950: ABC transporter ATP-binding protein [K11631]
* MJB10_23945: ABC transporter permease [K11632]
* MJB10_23960: sensor histidine kinase [K19081; EC 2.7.13.3]
* MJB10_23955: response regulator transcription factor [K19082]
* MJB10_20180: M15 family metallopeptidase [K07260; EC 3.4.17.14]
* MJB10_13870: VanW family protein [K18346]
* MJB10_18555: HAMP domain-containing histidine kinase [K18940; EC 2.7.13.3]
* MJB10_18600: HAMP domain-containing histidine kinase [K18940; EC 2.7.13.3]
* MJB10_02105: response regulator transcription factor [K18941]
* MJB10_18560: response regulator transcription factor [K18941]
* MJB10_18595: response regulator transcription factor [K18941]
* MJB10_11760: HAMP domain-containing sensor histidine kinase [K07697; EC 2.7.13.3]
* MJB10_20265: HAMP domain-containing sensor histidine kinase [K07697; EC 2.7.13.3]
* MJB10_26395: HAMP domain-containing sensor histidine kinase [K07697; EC 2.7.13.3]
* MJB10_13945: kinase-associated lipoprotein B [K06347]
* MJB10_13690: PAS domain S-box protein [K13533; EC 2.7.13.3]
* MJB10_25240: response regulator [K02490]
* MJB10_04630: CoA ester lyase [K01644; EC 4.1.3.34]
* MJB10_06435: NAD-dependent malic enzyme [K00027; EC 1.1.1.38]
* MJB10_08525: NAD-dependent malic enzyme [K00027; EC 1.1.1.38]
* MJB10_02675: response regulator transcription factor [K07689]
* csrA (MJB10_00570): (GenBank) carbon storage regulator CsrA [K03563]
* MJB10_02670: histidine kinase [K07680; EC 2.7.13.3]
* MJB10_00510: sensor histidine kinase [K07777; EC 2.7.13.3]
* MJB10_00515: response regulator transcription factor [K07692]
* MJB10_04370: sensor histidine kinase [K07778; EC 2.7.13.3]
* MJB10_04375: response regulator transcription factor [K07693]
* MJB10_04365: fatty acid desaturase [K10255; EC 1.14.19.23, 1.14.19.45]
* MJB10_26125: fatty acid desaturase [K10255; EC 1.14.19.23, 1.14.19.45]
* MJB10_05290: sensor histidine kinase [K11617; EC 2.7.13.3]
* MJB10_20975: sensor histidine kinase [K11617; EC 2.7.13.3]
* MJB10_05295: response regulator transcription factor [K11618]
* MJB10_20970: response regulator transcription factor [K11618]
* liaF (MJB10_05285): (GenBank) cell wall-active antibiotics response protein LiaF [K11622]
* MJB10_24555: PAS domain S-box protein [K07683; EC 2.7.13.3]
* MJB10_24560: response regulator transcription factor [K07696]
* MJB10_24565: GAF domain-containing protein [K10851]
* MJB10_03495: ATPase, T2SS/T4P/T4SS family [K02283; EC 7.4.2.8]
* MJB10_14030: ATPase, T2SS/T4P/T4SS family [K02283; EC 7.4.2.8]
* MJB10_14025: type II secretion system F family protein [K12510]
* MJB10_25200: ATP-binding protein [K07708; EC 2.7.13.3]
* MJB10_12830: glutamine synthetase family protein [K01915; EC 6.3.1.2]
* glnA (MJB10_14155): (GenBank) type I glutamate--ammonia ligase [K01915; EC 6.3.1.2]
* glnA (MJB10_20930): (GenBank) type I glutamate--ammonia ligase [K01915; EC 6.3.1.2]
* MJB10_04915: CoA transferase subunit A [K01034; EC 2.8.3.8, 2.8.3.9]
* MJB10_04920: 3-oxoacid CoA-transferase subunit B [K01035; EC 2.8.3.8, 2.8.3.9]
* MJB10_11960: acetyl-CoA C-acetyltransferase [K00626; EC 2.3.1.9]
* rpoN (MJB10_04895): (GenBank) RNA polymerase factor sigma-54 [K03092]
* rpoN (MJB10_08530): (GenBank) RNA polymerase factor sigma-54 [K03092]
* MJB10_15025: protein-glutamate O-methyltransferase CheR [K00575; EC 2.1.1.80]
* MJB10_00670: methyl-accepting chemotaxis protein [K03406]
* MJB10_01525: methyl-accepting chemotaxis protein [K03406]
* MJB10_01530: methyl-accepting chemotaxis protein [K03406]
* MJB10_01630: methyl-accepting chemotaxis protein [K03406]
* MJB10_01735: methyl-accepting chemotaxis protein [K03406]
* MJB10_04015: methyl-accepting chemotaxis protein [K03406]
* MJB10_05625: HAMP domain-containing methyl-accepting chemotaxis protein [K03406]
* MJB10_07355: methyl-accepting chemotaxis protein [K03406]
* MJB10_07410: methyl-accepting chemotaxis protein [K03406]
* MJB10_08830: methyl-accepting chemotaxis protein [K03406]
* MJB10_16290: HAMP domain-containing methyl-accepting chemotaxis protein [K03406]
* MJB10_19560: methyl-accepting chemotaxis protein [K03406]
* MJB10_20350: HAMP domain-containing methyl-accepting chemotaxis protein [K03406]
* MJB10_22620: methyl-accepting chemotaxis protein [K03406]
* MJB10_24360: methyl-accepting chemotaxis protein [K03406]
* MJB10_26200: methyl-accepting chemotaxis protein [K03406]
* MJB10_26295: methyl-accepting chemotaxis protein [K03406]
* MJB10_11420: chemotaxis protein CheW [K03408]
* MJB10_16285: chemotaxis protein CheW [K03408]
* MJB10_11415: chemotaxis protein CheA [K03407; EC 2.7.13.3]
* MJB10_16280: chemotaxis protein CheW [K03407; EC 2.7.13.3]
* MJB10_11365: response regulator [K03413]
* MJB10_16295: response regulator [K03413]
* MJB10_16350: response regulator [K03413]
* MJB10_11410: chemotaxis response regulator protein-glutamate methylesterase [K03412; EC 3.1.1.61, 3.5.1.44]
* MJB10_02295: Crp/Fnr family transcriptional regulator [K10914]
* MJB10_06935: Crp/Fnr family transcriptional regulator [K10914]
* glsA (MJB10_21320): (GenBank) glutaminase A [K01425; EC 3.5.1.2]
* MJB10_00240: sensor histidine kinase [K07718; EC 2.7.13.3]
* MJB10_01460: histidine kinase [K07718; EC 2.7.13.3]
* MJB10_03755: sensor histidine kinase [K07718; EC 2.7.13.3]
* MJB10_03845: histidine kinase [K07718; EC 2.7.13.3]
* MJB10_04875: sensor histidine kinase [K07718; EC 2.7.13.3]
* MJB10_05195: histidine kinase [K07718; EC 2.7.13.3]
* MJB10_06150: histidine kinase [K07718; EC 2.7.13.3]
* MJB10_06590: cache domain-containing protein [K07718; EC 2.7.13.3]
* MJB10_07420: sensor histidine kinase [K07718; EC 2.7.13.3]
* MJB10_07465: sensor histidine kinase [K07718; EC 2.7.13.3]
* MJB10_08000: histidine kinase [K07718; EC 2.7.13.3]
* MJB10_08180: histidine kinase [K07718; EC 2.7.13.3]
* MJB10_08245: sensor histidine kinase [K07718; EC 2.7.13.3]
* MJB10_08385: histidine kinase [K07718; EC 2.7.13.3]
* MJB10_08690: sensor histidine kinase [K07718; EC 2.7.13.3]
* MJB10_08790: sensor histidine kinase [K07718; EC 2.7.13.3]
* MJB10_09395: sensor histidine kinase [K07718; EC 2.7.13.3]
* MJB10_09420: sensor histidine kinase [K07718; EC 2.7.13.3]
* MJB10_12185: sensor histidine kinase [K07718; EC 2.7.13.3]
* MJB10_12760: sensor histidine kinase [K07718; EC 2.7.13.3]
* MJB10_12930: histidine kinase [K07718; EC 2.7.13.3]
* MJB10_13165: sensor histidine kinase [K07718; EC 2.7.13.3]
* MJB10_16675: histidine kinase [K07718; EC 2.7.13.3]
* MJB10_16740: sensor histidine kinase [K07718; EC 2.7.13.3]
* MJB10_16895: histidine kinase [K07718; EC 2.7.13.3]
* MJB10_17130: sensor histidine kinase [K07718; EC 2.7.13.3]
* MJB10_17255: sensor histidine kinase [K07718; EC 2.7.13.3]
* MJB10_17345: sensor histidine kinase [K07718; EC 2.7.13.3]
* MJB10_17455: sensor histidine kinase [K07718; EC 2.7.13.3]
* MJB10_17495: sensor histidine kinase [K07718; EC 2.7.13.3]
* MJB10_18120: cache domain-containing protein [K07718; EC 2.7.13.3]
* MJB10_18710: histidine kinase [K07718; EC 2.7.13.3]
* MJB10_19410: sensor histidine kinase [K07718; EC 2.7.13.3]
* MJB10_20570: sensor histidine kinase [K07718; EC 2.7.13.3]
* MJB10_20835: histidine kinase [K07718; EC 2.7.13.3]
* MJB10_23650: histidine kinase [K07718; EC 2.7.13.3]
* MJB10_24070: sensor histidine kinase [K07718; EC 2.7.13.3]
* MJB10_24465: sensor histidine kinase [K07718; EC 2.7.13.3]
* MJB10_26055: sensor histidine kinase [K07718; EC 2.7.13.3]
* MJB10_26090: cache domain-containing protein [K07718; EC 2.7.13.3]
* MJB10_00245: response regulator [K07720]
* MJB10_03850: response regulator [K07720]
* MJB10_04165: response regulator [K07720]
* MJB10_04870: response regulator [K07720]
* MJB10_05200: response regulator [K07720]
* MJB10_05400: response regulator [K07720]
* MJB10_06120: response regulator [K07720]
* MJB10_06595: response regulator [K07720]
* MJB10_07425: response regulator [K07720]
* MJB10_07460: response regulator [K07720]
* MJB10_07595: response regulator [K07720]
* MJB10_07765: response regulator transcription factor [K07720]
* MJB10_08005: response regulator [K07720]
* MJB10_08175: response regulator [K07720]
* MJB10_08240: response regulator [K07720]
* MJB10_08315: response regulator [K07720]
* MJB10_08390: response regulator [K07720]
* MJB10_08630: response regulator [K07720]
* MJB10_08655: response regulator [K07720]
* MJB10_08685: response regulator [K07720]
* MJB10_08785: response regulator [K07720]
* MJB10_09400: response regulator [K07720]
* MJB10_09425: response regulator [K07720]
* MJB10_12180: response regulator [K07720]
* MJB10_12765: response regulator [K07720]
* MJB10_12925: response regulator [K07720]
* MJB10_13160: response regulator [K07720]
* MJB10_14430: response regulator [K07720]
* MJB10_16670: response regulator [K07720]
* MJB10_16735: response regulator [K07720]
* MJB10_16890: response regulator [K07720]
* MJB10_17125: response regulator transcription factor [K07720]
* MJB10_17250: response regulator [K07720]
* MJB10_17410: response regulator [K07720]
* MJB10_17450: response regulator [K07720]
* MJB10_17490: response regulator [K07720]
* MJB10_17985: response regulator [K07720]
* MJB10_18705: response regulator [K07720]
* MJB10_20840: response regulator [K07720]
* MJB10_24065: helix-turn-helix domain-containing protein [K07720]
* MJB10_24460: response regulator transcription factor [K07720]
* MJB10_26050: response regulator [K07720]
* MJB10_26095: response regulator [K07720]
* MJB10_11750: low molecular weight protein-tyrosine-phosphatase [K25307; EC 3.1.3.48]
* wecB (MJB10_00260): (GenBank) UDP-N-acetylglucosamine 2-epimerase (non-hydrolyzing) [K01791; EC 5.1.3.14]
* flgM (MJB10_00540): (GenBank) flagellar biosynthesis anti-sigma factor FlgM [K02398]
* MJB10_00750
* MJB10_14630
* MJB10_18125
* MJB10_20995
* MJB10_21350
* MJB10_21430
* wecB (MJB10_22740): (GenBank) UDP-N-acetylglucosamine 2-epimerase (non-hydrolyzing) [K24258; EC 5.1.3.28]
* MJB10_23505
